Organism: Methanocorpusculum labreanum Z. Proteins placed by automatic annotation (unreviewed entries).

Member: tRNA-guanine(15) transglycosylase (EC 2.4.2.48). Genes: tgtA (Mlab_1207, A2SSS0)
  guanosine(15) in tRNA + 7-cyano-7-carbaguanine = 7-cyano-7-carbaguanosine(15) in tRNA + guanine [RHEA:43164]
Other members. Genes: Mlab_1208 (A2SSS1)

Pathway: archaeosine-tRNA biosynthesis (trna modification) in Methanocorpusculum labreanum Z.
